Organism: Streptomyces nodosus. Proteins placed by automatic annotation (unreviewed entries).

Other members. Genes: lspA (SNOD_09675, A0A0B5D9L8)

Pathway: lipoprotein biosynthesis (signal peptide cleavage) (protein modification) in Streptomyces nodosus.
